MapMan bin: Protein degradation > peptidase families > cysteine-type peptidase activities > Otubain ubiquitin peptidase
Species: Arabidopsis thaliana
Database: MapMan bin assignment (Mercator4 X4, Ensembl Plants 39)
Identifier: 19.5.1.11
Parent bin: Protein degradation > peptidase families > cysteine-type peptidase activities
Child terms with annotated genes: Protein degradation > peptidase families > cysteine-type peptidase activities > Otubain ubiquitin peptidase > C65 Otubain-type ubiquitin peptidase (1); Protein degradation > peptidase families > cysteine-type peptidase activities > Otubain ubiquitin peptidase > C85 Otubain cysteine protease (2)

Protein degradation > peptidase families > cysteine-type peptidase activities > Otubain ubiquitin peptidase > C65 Otubain-type ubiquitin peptidase (1):
AT1G28120

Protein degradation > peptidase families > cysteine-type peptidase activities > Otubain ubiquitin peptidase > C85 Otubain cysteine protease (2):
- AT3G02070 (Cysteine proteinases superfamily protein)
- AT3G22260 (Cysteine proteinases superfamily protein)
